Pathway: Sulfur metabolism - Humidisolicoccus flavus
KEGG pathway hfa00920
Organism: Humidisolicoccus flavus (Prokaryotes > Bacteria > Actinomycetota > Humidisolicoccus)
Genes are placed on KEGG's reference pathway by orthology. The organism may not use every step.
Class: Metabolism > Energy metabolism

Cysteine biosynthesis, serine => cysteine (module M00021, complete in this genome):
(1) L-Serine => O-Acetyl-L-serine. L-Serine + Acetyl-CoA <=> O-Acetyl-L-serine + CoA (R00586, EC 2.3.1.30). Catalysed by serine O-acetyltransferase: epsC (U2H20_05200).
(2) O-Acetyl-L-serine + Hydrogen sulfide => L-Cysteine. O-Acetyl-L-serine + Hydrogen sulfide <=> L-Cysteine + Acetate (R00897, EC 2.5.1.47). Catalysed by cysteine synthase: cysK (U2H20_05195).

Further reactions:
O-Succinyl-L-homoserine + Hydrogen sulfide => Succinate + L-Homocysteine. O-Succinyl-L-homoserine + Hydrogen sulfide <=> L-Homocysteine + Succinate (R01288, EC 2.5.1.48). Catalysed by cystathionine gamma-synthase: U2H20_10585.
Thiosulfate => Sulfite. Thiosulfate + Cyanide ion <=> Sulfite + Thiocyanate (R01931, EC 2.8.1.1). Catalysed by thiosulfate/3-mercaptopyruvate sulfurtransferase: U2H20_02295.
L-Homoserine => O-Succinyl-L-homoserine. Succinyl-CoA + L-Homoserine <=> CoA + O-Succinyl-L-homoserine (R01777, EC 2.3.1.46). Catalysed by homoserine O-acetyltransferase/O-succinyltransferase: U2H20_00820.
Alkanesulfonate => Sulfite. Alkanesulfonate + Reduced FMN + Oxygen <=> Aldehyde + FMN + Sulfite + H2O (R07210, EC 1.14.14.5). Catalysed by FMN reductase: U2H20_07570.
Dimethyl sulfone => Methanesulfonic acid. Dimethyl sulfone + 2 Reduced FMN + 2 Oxygen <=> Methanesulfonic acid + Formaldehyde + 2 FMN + 2 H2O (R10203, EC 1.14.14.35). Catalysed by dimethylsulfone monooxygenase: U2H20_08570, U2H20_08650.
Methanesulfonic acid => Sulfite. Methanesulfonic acid + Reduced FMN + Oxygen <=> FMN + Sulfite + H2O + Formaldehyde (R10206, EC 1.14.14.34, 1.14.14.5). Catalysed by FMN reductase: U2H20_07570.

Modules complete in this genome:
Cysteine biosynthesis, serine => cysteine (M00021)
